Menaquinone biosynthesis in Pararobbsia silviterrae

Class: Quinol/quinone metabolism. Proteins placed by automatic annotation (unreviewed entries).

Sub-pathway: menaquinol from 1,4-dihydroxy-2-naphthoate
Step 2 of 2: demethylmenaquinone methyltransferase (EC 2.1.1.163); 2-methoxy-6-polyprenyl-1,4-benzoquinol methylase (EC 2.1.1.201). Genes: ubiE (D7S86_02980, A0A494YEW2)
  a 2-demethylmenaquinol + S-adenosyl-L-methionine = a menaquinol + S-adenosyl-L-homocysteine + H(+) [RHEA:42640]
  a 2-methoxy-6-(all-trans-polyprenyl)benzene-1,4-diol + S-adenosyl-L-methionine = a 5-methoxy-2-methyl-3-(all-trans-polyprenyl)benzene-1,4-diol + S-adenosyl-L-homocysteine + H(+) [RHEA:28286]
